A KEGG organism pathway
Organism: Mycolicibacterium hassiacum (Prokaryotes > Bacteria > Actinomycetota > Mycolicibacterium)
Derived from the reference map by orthology, which does not show that the pathway is active here.

[Reactions]
L-Alanine <=> D-Alanine (R00401, EC 5.1.1.1). Catalysed by alanine racemase: alr (MHAS_00354).
D-Alanine => D-Alanyl-D-alanine. ATP + 2 D-Alanine <=> ADP + Orthophosphate + D-Alanyl-D-alanine (R01150, EC 6.3.2.4). Catalysed by D-alanine-D-alanine ligase: ddl (MHAS_00958).
D-Glutamine => D-Glutamate. D-Glutamine + H2O <=> D-Glutamate + Ammonia (R01579, EC 3.5.1.2). Catalysed by phosphoribosylformylglycinamidine synthase subunit PurQ / glutaminase: purQ (MHAS_03618).
D-Glutamate => UDP-N-acetylmuramoyl-L-alanyl-D-glutamate. ATP + UDP-N-acetylmuramoyl-L-alanine + D-Glutamate <=> ADP + Orthophosphate + UDP-N-acetylmuramoyl-L-alanyl-D-glutamate (R02783, EC 6.3.2.9). Catalysed by UDP-N-acetylmuramoylalanine--D-glutamate ligase: murD_1 (MHAS_01545).
L-Glutamate <=> D-Glutamate (R00260, EC 5.1.1.3). Catalysed by glutamate racemase: murI (MHAS_02663).
D-Phenylalanine => Phenylpyruvate. D-Phenylalanine + H2O + Quinone <=> Phenylpyruvate + Ammonia + Hydroquinone (R01374, EC 1.4.5.1). Catalysed by D-amino-acid dehydrogenase: dadA1 (MHAS_00680).
LL-2,6-Diaminoheptanedioate <=> meso-2,6-Diaminoheptanedioate (R02735, EC 5.1.1.7). Catalysed by diaminopimelate epimerase: dapF (MHAS_02361).
meso-2,6-Diaminoheptanedioate => L-Lysine. meso-2,6-Diaminoheptanedioate <=> L-Lysine + CO2 (R00451, EC 4.1.1.20). Catalysed by diaminopimelate decarboxylase: lysA (MHAS_02718).

The pathway described above: D-Amino acid metabolism - Mycolicibacterium hassiacum
KEGG pathway mhas00470
Class: Metabolism > Metabolism of other amino acids
